MapMan bin: Cytoskeleton organisation > nuclear dynamics > nuclear movement > myosin-SUN-WIP adaptor (WIT)
Species: Spirodela polyrhiza
Database: MapMan bin assignment (PLAZA 5.0)
Identifier: 20.4.2.2
Parent bin: Cytoskeleton organisation > nuclear dynamics > nuclear movement

Genes assigned to this bin (2):
- Spipo25G0017600
- Spipo12G0015000
